Organism: Solanum lycopersicum
Source: MapMan bin assignment (MapMan store resource 539)

Genes assigned to this bin (2):
- LOC101245772 (guanine nucleotide-binding protein-like NSN1)
- Solyc09g061430

MapMan bin: Protein biosynthesis > ribosome biogenesis > large ribosomal subunit (LSU) > LSU processome > pre-60S ribosomal subunit nuclear assembly > regulatory GTPase (NUG1/NSN1)
Identifier: 17.1.2.2.1.9
Parent bin: Protein biosynthesis > ribosome biogenesis > large ribosomal subunit (LSU) > LSU processome > pre-60S ribosomal subunit nuclear assembly
